Gentiodelphin biosynthesis

Organism: Citrullus lanatus
Source: Plant Reactome R-CLA-1119550; GO: anthocyanin-containing compound biosynthetic process (GO:0009718)

Inferred computationally, by protein orthology, from the curated rice pathway; names of forms and residue numbers follow that pathway's proteins.

Part of: Secondary metabolism

Steps (the source gives no order):

(1) delphinidin 3,5,3'-triglucoside+caffeoyl-CoA->delphinidin 3-O-glucosyl-5-O-caffeoylglucoside-3'-O-glucoside+coenzyme A
Inputs: delphinidin 3,5,3'-triglucoside + caffeoyl-CoA
Outputs: delphinidin 3-O-glucosyl-5-O-caffeoylglucoside-3'-O-glucoside + CoA-SH
Compartment: cytosol
Enzyme or catalyst: Homologues of transferase family protein (LOC_OS04G54570.1), acyltransferase activity, transferring groups other than amino-acyl groups (EC 2.3.1)
Where:
  delphinidin 3,5,3'-triglucoside = delphinidin 3,3',5-tri-O-glucoside
  CoA-SH = coenzyme A(4-)
  Homologues of transferase family protein (LOC_OS04G54570.1) = any of Cla015911, Cla013238, Cla014931, Cla008265, Cla013598, Cla001737, Cla013000, Cla008264, Cla016518

(2) delphinidin-3,5-diglucoside+caffeoyl-CoA->delphinidin 3-O-glucosyl-5-O-caffeoylglucoside+coenzyme A
Inputs: delphinidin-3,5-diglucoside + caffeoyl-CoA
Outputs: delphinidin 3-O-glucosyl-5-O-caffeoylglucoside + CoA-SH
Compartment: cytosol
Enzyme or catalyst: Homologues of transferase family protein (LOC_OS04G54570.1), anthocyanin 5-(6'''-hydroxycinnamoyltransferase) activity (EC 2.3.1.153)

Members (9): Cla001737, Cla008264, Cla008265, Cla013000, Cla013238, Cla013598, Cla014931, Cla015911, Cla016518